Bacterial chemotaxis - Methylobacterium currus
KEGG pathway mee02030
Organism: Methylobacterium currus (Prokaryotes > Bacteria > Alphaproteobacteria > Methylobacterium)
The steps and any description are KEGG's general ones. This genome's genes are matched to them by orthology.
Class: Cellular Processes > Cell motility

Chemotaxis is the process by which cells sense chemical gradients in their environment and then move towards more favorable conditions. In chemotaxis, events at the receptors control autophosphorylation of the CheA histidine kinase, and the phosphohistidine is the substrate for the response regulator CheY, which catalyzes the transfer of the phosphoryl group to a conserved aspartate. The resulting CheY-P can interact with the switch mechanism in the motor. This interaction causes a change in behavior, such as in direction or speed of rotation of flagella.

Interactions and regulation (reference wiring, genes placed by orthology)
* DA075_03620 [cheA] group (DA075_03620 [cheA], DA075_14100 [cheA], DA075_30810 [cheA], DA075_31390 [cheA]) activates DA075_00080 [cheY] group (DA075_00080 [cheY], DA075_17445 [cheY], DA075_23940 [cheY], DA075_30825 [cheY], DA075_31380 [cheY]) and DA075_03610 [cheB] group (DA075_03610 [cheB], DA075_08040 [cheB], DA075_14095 [cheB], DA075_30775 [cheB], DA075_31375 [cheB]) by phosphorylation.
* DA075_03610 [cheB] group activates and inhibits DA075_00975 [mcp] group (DA075_00975 [mcp], DA075_01030 [mcp], DA075_01515 [mcp], DA075_02960 [mcp], DA075_03600 [mcp], DA075_05160 [mcp], DA075_05165 [mcp], DA075_05945 [mcp], DA075_06720 [mcp], DA075_07280 [mcp], DA075_07910 [mcp], DA075_08735 [mcp], DA075_11500 [mcp], DA075_11715 [mcp], DA075_12415 [mcp], DA075_13080 [mcp], DA075_13365 [mcp], DA075_13575 [mcp], DA075_14545 [mcp], DA075_14870 [mcp], DA075_15380 [mcp], DA075_16065 [mcp], DA075_18275 [mcp], DA075_18420 [mcp], DA075_22715 [mcp], DA075_23015 [mcp], DA075_24275 [mcp], DA075_28900 [mcp], DA075_29985 [mcp], DA075_30790 [mcp], DA075_30795 [mcp], DA075_30800 [mcp], DA075_30815 [mcp], DA075_32750 [mcp], DA075_34220 [mcp]) by demethylation.
* DA075_00975 [mcp] group activates the complex of DA075_03605 [cheW] group (DA075_03605 [cheW], DA075_14110 [cheW], DA075_14120 [cheW], DA075_30785 [cheW], DA075_30805 [cheW], DA075_31385 [cheW]) + DA075_03620 [cheA] group.
* DA075_00080 [cheY] group acts indirectly on the complex of fliN/DA075_24160 [fliN] + DA075_00695 [fliM]/DA075_17570 [fliM] + DA075_00710 [fliG]/DA075_32300 [fliG].
* DA075_00080 [cheY] group dissociates from DA075_03655 [cheC].
* The complex of fliN/DA075_24160 [fliN] + DA075_00695 [fliM]/DA075_17570 [fliM] + DA075_00710 [fliG]/DA075_32300 [fliG] acts indirectly on the complex of motA/DA075_15510 [motA] + DA075_00745 [motB]/DA075_15515 [motB].
* DA075_03615 [cheR] group (DA075_03615 [cheR], DA075_14115 [cheR], DA075_30780 [cheR], DA075_31370 [cheR]) activates and inhibits DA075_00975 [mcp] group by methylation.
* DA075_15345 [cheZ]/DA075_26585 [cheZ] inhibits DA075_00080 [cheY] group by dephosphorylation.
* fliN/DA075_24160 [fliN] inhibits DA075_00080 [cheY] group by dephosphorylation.
* Dipeptide activates DA075_05380 [dppA]/DA075_22140 [dppA].

Genes
* DA075_00975: PAS domain S-box protein [K03406]
* DA075_01030: HAMP domain-containing protein [K03406]
* DA075_01515: PilZ domain-containing protein [K03406]
* DA075_02960: HAMP domain-containing protein [K03406]
* DA075_03600: methyl-accepting chemotaxis protein [K03406]
* DA075_05160: methyl-accepting chemotaxis protein [K03406]
* DA075_05165: methyl-accepting chemotaxis protein [K03406]
* DA075_05945: methyl-accepting chemotaxis protein [K03406]
* DA075_06720: PAS domain S-box protein [K03406]
* DA075_07280: methyl-accepting chemotaxis protein [K03406]
* DA075_07910: methyl-accepting chemotaxis protein [K03406]
* DA075_08735: HAMP domain-containing protein [K03406]
* DA075_11500: methyl-accepting chemotaxis protein [K03406]
* DA075_11715: HAMP domain-containing protein [K03406]
* DA075_12415: PAS domain S-box protein [K03406]
* DA075_13080: HAMP domain-containing protein [K03406]
* DA075_13365: methyl-accepting chemotaxis protein [K03406]
* DA075_13575: methyl-accepting chemotaxis protein [K03406]
* DA075_14545: methyl-accepting chemotaxis protein [K03406]
* DA075_14870: hypothetical protein [K03406]
* DA075_15380: PAS domain-containing protein [K03406]
* DA075_16065: methyl-accepting chemotaxis protein [K03406]
* DA075_18275: methyl-accepting chemotaxis protein [K03406]
* DA075_18420: methyl-accepting chemotaxis protein [K03406]
* DA075_22715: methyl-accepting chemotaxis protein [K03406]
* DA075_23015: methyl-accepting chemotaxis protein [K03406]
* DA075_24275: methyl-accepting chemotaxis protein [K03406]
* DA075_28900: methyl-accepting chemotaxis protein [K03406]
* DA075_29985: methyl-accepting chemotaxis protein [K03406]
* DA075_30790: methyl-accepting chemotaxis protein [K03406]
* DA075_30795: methyl-accepting chemotaxis protein [K03406]
* DA075_30800: HAMP domain-containing protein [K03406]
* DA075_30815: methyl-accepting chemotaxis protein [K03406]
* DA075_32750: methyl-accepting chemotaxis protein [K03406]
* DA075_34220: methyl-accepting chemotaxis protein [K03406]
* DA075_05380: ABC transporter substrate-binding protein [K12368]
* DA075_22140: ABC transporter substrate-binding protein [K12368]
* DA075_03620: chemotaxis protein CheA [K03407; EC 2.7.13.3]
* DA075_14100: hybrid sensor histidine kinase/response regulator [K03407; EC 2.7.13.3]
* DA075_30810: chemotaxis protein CheA [K03407; EC 2.7.13.3]
* DA075_31390: hybrid sensor histidine kinase/response regulator [K03407; EC 2.7.13.3]
* DA075_03605: chemotaxis protein CheW [K03408]
* DA075_14110: chemotaxis protein CheW [K03408]
* DA075_14120: chemotaxis protein CheW [K03408]
* DA075_30785: chemotaxis protein CheW [K03408]
* DA075_30805: chemotaxis protein CheW [K03408]
* DA075_31385: chemotaxis protein CheW [K03408]
* DA075_00080: response regulator [K03413]
* DA075_17445: response regulator [K03413]
* DA075_23940: response regulator [K03413]
* DA075_30825: response regulator [K03413]
* DA075_31380: response regulator [K03413]
* DA075_03655: chemotaxis protein CheX [K03410]
* DA075_15345: chemotaxis protein CheZ [K03414]
* DA075_26585: chemotaxis protein [K03414]
* DA075_03610: chemotaxis-specific protein-glutamate methyltransferase CheB [K03412; EC 3.1.1.61, 3.5.1.44]
* DA075_08040: chemotaxis protein CheB [K03412; EC 3.1.1.61, 3.5.1.44]
* DA075_14095: chemotaxis-specific protein-glutamate methyltransferase CheB [K03412; EC 3.1.1.61, 3.5.1.44]
* DA075_30775: chemotaxis response regulator protein-glutamate methylesterase [K03412; EC 3.1.1.61, 3.5.1.44]
* DA075_31375: chemotaxis response regulator protein-glutamate methylesterase [K03412; EC 3.1.1.61, 3.5.1.44]
* DA075_03615: protein-glutamate O-methyltransferase CheR [K00575; EC 2.1.1.80]
* DA075_14115: protein-glutamate methyltransferase [K00575; EC 2.1.1.80]
* DA075_30780: chemotaxis protein CheR [K00575; EC 2.1.1.80]
* DA075_31370: protein-glutamate O-methyltransferase CheR [K00575; EC 2.1.1.80]
* DA075_00710: flagellar motor switch protein FliG [K02410]
* DA075_32300: flagellar motor switch protein FliG [K02410]
* DA075_00695: flagellar motor switch protein FliM [K02416]
* DA075_17570: flagellar motor switch protein FliM [K02416]
* fliN (DA075_00705): flagellar motor switch protein FliN [K02417]
* DA075_24160: hypothetical protein [K02417]
* fliN (DA075_32290): flagellar motor switch protein FliN [K02417]
* motA (DA075_00690): flagellar motor stator protein MotA [K02556]
* DA075_15510: flagellar motor protein PomA [K02556]
* DA075_00745: MotB family protein [K02557]
* DA075_15515: hypothetical protein [K02557]
